Organism: Homo sapiens
Evidence: text mining, prediction, high-throughput screens or automatic expansion of pathway diagrams; not curated as such by hand

Text-mined or predicted regulation:
Transcription factors without a cited paper, each regulates transcription of [this gene product]: CEBPA, CTCF, FOXA1, GATA3, TP53 [PAZAR, DoRothEA confidence D]; ESR1 [HOCOMOCO, PAZAR, DoRothEA confidence C]; ETS1 [JASPAR, PAZAR, DoRothEA confidence C]; YY1 [ENCODE-proximal]

Target: ZNF81
Identifier: P51508
Protein name: Zinc finger protein 81